Pathway: Sulfur metabolism - Sulfurisphaera ohwakuensis
KEGG pathway soh00920
Organism: Sulfurisphaera ohwakuensis (Prokaryotes > Archaea > Thermoproteota > Sulfurisphaera)
The steps and any description are KEGG's general ones. This genome's genes are matched to them by orthology.
Class: Metabolism > Energy metabolism

[Sulfur oxidation, tetrathionate intermediate (S4I) pathway, thiosulfate => sulfur + sulfate + thiosulfate (module M00984, complete in this genome)]
(1) Thiosulfate => Tetrathionate. 2 Thiosulfate + Decylubiquinone <=> Tetrathionate + Decylubiquinol (R07177, EC 1.8.5.2). Catalysed by thiosulfate dehydrogenase (quinone) small subunit: D1869_10460; thiosulfate dehydrogenase (quinone) large subunit: D1869_04575, D1869_10455.
(2) Tetrathionate => Sulfur + Thiosulfate + Sulfate. Tetrathionate + H2O <=> Thiosulfate + Sulfur + Sulfate + H+ (R13400, EC 3.12.1.-). Catalysed by tetrathionate hydrolase: D1869_04380.

[Further reactions]
- Sulfite <=> Hydrogen sulfide. Hydrogen sulfide + 6 Oxidized ferredoxin + 3 H2O <=> Sulfite + 6 Reduced ferredoxin + 6 H+ (R00859, EC 1.8.7.1). Catalysed by sulfite reductase (ferredoxin): D1869_05845.
- Sulfur => Hydrogen sulfide. Sulfur + Reduced acceptor <=> Hydrogen sulfide + Acceptor (R03533). Catalysed by sulfur reductase molybdopterin subunit: D1869_06465; sulfur reductase FeS subunit: D1869_06460; sulfur reductase membrane anchor: D1869_06455.
- O-Succinyl-L-homoserine + Hydrogen sulfide => Succinate + L-Homocysteine. O-Succinyl-L-homoserine + Hydrogen sulfide <=> L-Homocysteine + Succinate (R01288, EC 2.5.1.48). Catalysed by cystathionine gamma-synthase: D1869_02365.
- Hydrogen sulfide => Polysulfide. n Hydrogen sulfide + n Quinone <=> Polysulfide + n Hydroquinone (R10152, EC 1.8.5.4). Catalysed by sulfide:quinone oxidoreductase: D1869_02945, D1869_03130, D1869_06315, D1869_12160, D1869_13590.
- Methanethiol => Hydrogen sulfide. Methanethiol + Oxygen + H2O <=> Hydrogen sulfide + Formaldehyde + Hydrogen peroxide (R01851, EC 1.8.3.4). Catalysed by methanethiol oxidase: D1869_14720.
- Thiosulfate => Sulfite. Thiosulfate + Cyanide ion <=> Sulfite + Thiocyanate (R01931, EC 2.8.1.1). Catalysed by thiosulfate/3-mercaptopyruvate sulfurtransferase: D1869_10100.
- Sulfur => Hydrogen sulfide + Sulfite. 4 Sulfur + 4 H2O + Oxygen <=> 2 Hydrogen sulfide + 2 Sulfite (R07365, EC 1.13.11.55). Catalysed by sulfur oxygenase/reductase: D1869_05065.
- Sulfur => Hydrogen sulfide. Hydrogen sulfide + NAD+ <=> Sulfur + NADH + H+ (R10419, EC 1.8.1.18). Catalysed by CoA-dependent NAD(P)H sulfur oxidoreductase: D1869_12355.
- Sulfur => Hydrogen sulfide. Hydrogen sulfide + NADP+ <=> Sulfur + NADPH + H+ (R10438, EC 1.8.1.18). Catalysed by CoA-dependent NAD(P)H sulfur oxidoreductase: D1869_12355.

[Modules complete in this genome]
- Sulfur oxidation, tetrathionate intermediate (S4I) pathway, thiosulfate => sulfur + sulfate + thiosulfate (M00984)
- Sulfur reduction, sulfur => sulfide (M00986)
